NAD biosynthesis from 2-amino-3-carboxymuconate semialdehyde in Globisporangium ultimum
Subsystem of 16bestgem Pythium ultimum, a genome-scale metabolic model of Globisporangium ultimum. It holds 4 reactions and 7 genes.

- 2-amino-3-carboxymuconate-6-semialdehyde -> quinolinate + H2O + H+ in the cytosol. rxn02989, no gene assigned.
- 5-phospho-α-D-ribose 1-diphosphate + quinolinate + 2 H+ -> β-nicotinate D-ribonucleotide + diphosphate + CO2 in the cytosol. Nicotinate-nucleotide:pyrophosphate phosphoribosyltransferase, encoded by (PYU1_T012164) or (PYU1_T006073).
- β-nicotinate D-ribonucleotide + ATP + H+ -> nicotinate adenine dinucleotide + diphosphate in the cytosol. ATP:nicotinamide-nucleotide adenylyltransferase, encoded by (PYU1_T013556) or (PYU1_T001915) or (PYU1_T012704).
- ATP + nicotinate adenine dinucleotide + L-glutamine + H2O -> H+ + L-glutamate + AMP + diphosphate + NAD+ in the cytosol. Deamido-NAD+:L-glutamine amido-ligase (AMP-forming), encoded by PYU1_T005244 and PYU1_T012707.

Genes: PYU1_T005244, PYU1_T012707, PYU1_T013556, PYU1_T001915, PYU1_T012704, PYU1_T012164, PYU1_T006073